Pentose phosphate pathway in Mycolicibacterium rhodesiae NBB3

Class: Carbohydrate degradation. Proteins placed by automatic annotation (unreviewed entries).

Sub-pathway: D-glyceraldehyde 3-phosphate and beta-D-fructose 6-phosphate from D-ribose 5-phosphate and D-xylulose 5-phosphate (non-oxidative stage)
Step 2 of 3: transaldolase (EC 2.2.1.2). Genes: tal (MycrhN_0183, G8RHM7), tal (MycrhN_5318, G8RZ02)
  D-sedoheptulose 7-phosphate + D-glyceraldehyde 3-phosphate = D-erythrose 4-phosphate + beta-D-fructose 6-phosphate [RHEA:17053]

Sub-pathway: D-ribulose 5-phosphate from D-glucose 6-phosphate (oxidative stage)
Step 1 of 3: glucose-6-phosphate dehydrogenase (NADP(+)) (EC 1.1.1.49); glucose-6-phosphate dehydrogenase [NAD(P)(+)] (EC 1.1.1.363). Genes: zwf (MycrhN_0681, G8RPF0), zwf (MycrhN_3436, G8RR32), zwf (MycrhN_5319, G8RZ03)
  D-glucose 6-phosphate + NADP(+) = 6-phospho-D-glucono-1,5-lactone + NADPH + H(+) [RHEA:15841]
Step 2 of 3: 6-phosphogluconolactonase (EC 3.1.1.31). Genes: pgl (MycrhN_5321, G8RZ05)
  6-phospho-D-glucono-1,5-lactone + H2O = 6-phospho-D-gluconate + H(+) [RHEA:12556]
Step 3 of 3: phosphogluconate dehydrogenase (NADP(+)-dependent, decarboxylating) (EC 1.1.1.44). Genes: MycrhN_4828 (G8RSG6)
  6-phospho-D-gluconate + NADP(+) = D-ribulose 5-phosphate + CO2 + NADPH [RHEA:10116]
